DUMP biosynthesis in Pseudomonas xionganensis

Class: Pyrimidine metabolism. Proteins placed by automatic annotation (unreviewed entries).

Sub-pathway: dUMP from dCTP (dUTP route)
Step 1 of 2: dCTP deaminase (EC 3.5.4.13). Genes: dcd (GJV18_07875, A0A6I4KT36)
  dCTP + H2O + H(+) = dUTP + NH4(+) [RHEA:22680]
Step 2 of 2: dUTP diphosphatase (EC 3.6.1.23). Genes: dut (GJV18_01030, A0A6I4KNL5)
  dUTP + H2O = dUMP + diphosphate + H(+) [RHEA:10248]
